Purine and Pyrimidine Biosynthesis in Pseudomonas pohangensis DSM 17875
Subsystem of EMBL GEMs Pseudomonas pohangensis DSM 17875, a genome-scale metabolic model of Pseudomonas pohangensis DSM 17875. It holds 21 reactions and 22 genes.
The model file names no subsystems; reactions are grouped by the subsystem or pathway that their identifiers have in BiGG, VMH, KEGG or MetaCyc, so a group may be only a fragment of its pathway.

- L-Aspartate + GTP + IMP => N6-(1,2-Dicarboxyethyl)-AMP + GDP + 2 H+ + Phosphate in the cytosol. Adenylosuccinate synthase (EC 6.3.4.4), encoded by WP_090196333.1.
- N6-(1,2-Dicarboxyethyl)-AMP <=> AMP + Fumarate in the cytosol. Adenylsuccinate lyase (EC 4.3.2.2), encoded by WP_090193568.1.
- (S)-2-[5-Amino-1-(5-phospho-D-ribosyl)imidazole-4-carboxamido]succinate <=> 5-Amino-1-(5-Phospho-D-ribosyl)imidazole-4-carboxamide + Fumarate in the cytosol. Adenylosuccinate lyase (EC 4.3.2.2), encoded by WP_090193568.1.
- 10-Formyltetrahydrofolate + 5-Amino-1-(5-Phospho-D-ribosyl)imidazole-4-carboxamide <=> 5-Formamido-1-(5-phospho-D-ribosyl)imidazole-4-carboxamide + 5,6,7,8-Tetrahydrofolate in the cytosol. Phosphoribosylaminoimidazolecarboxamide formyltransferase (EC 2.1.2.3), encoded by WP_090196190.1.
- H2O + IMP <=> 5-Formamido-1-(5-phospho-D-ribosyl)imidazole-4-carboxamide in the cytosol. IMP cyclohydrolase (EC 3.5.4.10), encoded by WP_090196190.1.
- 10-Formyltetrahydrofolate + N1-(5-Phospho-D-ribosyl)glycinamide <=> N2-Formyl-N1-(5-phospho-D-ribosyl)glycinamide + H+ + 5,6,7,8-Tetrahydrofolate in the cytosol. Phosphoribosylglycinamide formyltransferase (EC 2.1.2.2), encoded by WP_090194697.1.
- ATP + N2-Formyl-N1-(5-phospho-D-ribosyl)glycinamide + L-Glutamine + H2O => ADP + 2-(Formamido)-N1-(5-phospho-D-ribosyl)acetamidine + L-Glutamate + H+ + Phosphate in the cytosol. Phosphoribosylformylglycinamidine synthase (EC 6.3.5.3), encoded by WP_090195403.1.
- ATP + 2-(Formamido)-N1-(5-phospho-D-ribosyl)acetamidine => ADP + 5-amino-1-(5-phospho-D-ribosyl)imidazole + 2 H+ + Phosphate in the cytosol. Phosphoribosylaminoimidazole synthase (EC 6.3.3.1), encoded by WP_090194695.1.
- L-Aspartate + Carbamoyl phosphate => N-Carbamoyl-L-aspartate + H+ + Phosphate in the cytosol. Aspartate carbamoyltransferase (EC 2.1.3.2), encoded by WP_090197172.1.
- (S)-Dihydroorotate + H2O <=> N-Carbamoyl-L-aspartate + H+ in the cytosol. Dihydroorotase (EC 3.5.2.3), encoded by WP_090194712.1 or WP_090197175.1.
- ATP + L-Glutamine + H2O + UTP => ADP + CTP + L-Glutamate + 2 H+ + Phosphate in the cytosol. CTP synthase (glutamine) (EC 6.3.4.2), encoded by WP_090195790.1.
- (S)-Dihydroorotate + O2 => Hydrogen peroxide + Orotate in the cytosol. Dihydoorotic acid dehydrogenase  irreversible (EC 1.3.99.11), encoded by WP_090198680.1.
- Orotidine 5'-phosphate + Diphosphate <=> Orotate + 5-Phospho-alpha-D-ribose 1-diphosphate in the cytosol. Orotate phosphoribosyltransferase (EC 2.4.2.10), encoded by WP_090198294.1.
- L-Glutamine + H2O + 5-Phospho-alpha-D-ribose 1-diphosphate => L-Glutamate + Diphosphate + 5-Phospho-beta-D-ribosylamine in the cytosol. Glutamine phosphoribosyldiphosphate amidotransferase (EC 2.4.2.14), encoded by WP_090193394.1.
- ATP + Glycine + 5-Phospho-beta-D-ribosylamine <=> ADP + N1-(5-Phospho-D-ribosyl)glycinamide + H+ + Phosphate in the cytosol. Phosphoribosylglycinamide synthase (EC 6.3.4.13), encoded by WP_090196193.1.
- ATP + Formate + N1-(5-Phospho-D-ribosyl)glycinamide => ADP + N2-Formyl-N1-(5-phospho-D-ribosyl)glycinamide + H+ + Phosphate in the cytosol. GAR transformylase-T (EC 2.1.2.-), encoded by WP_090195386.1.
- H2O + IMP + NAD+ => H+ + NADH + Xanthosine 5'-phosphate in the cytosol. IMP dehydrogenase (EC 1.1.1.205), encoded by WP_090192573.1 or WP_090193069.1 or WP_090195442.1.
- ATP + Ammonium + Xanthosine 5'-phosphate => AMP + GMP + 2 H+ + Diphosphate in the cytosol. GMP synthase (EC 6.3.5.2), encoded by WP_090193486.1.
- ATP + L-Glutamine + H2O + Xanthosine 5'-phosphate => AMP + L-Glutamate + GMP + 2 H+ + Diphosphate in the cytosol. GMP synthase (EC 6.3.5.2), encoded by WP_090193486.1 or WP_090198970.1.
- H+ + Orotidine 5'-phosphate => CO2 + UMP in the cytosol. Orotidine-5'-phosphate decarboxylase (EC 4.1.1.23), encoded by WP_090194916.1.
- 5-amino-1-(5-phospho-D-ribosyl)imidazole-4-carboxylate + L-Aspartate + ATP => (S)-2-[5-Amino-1-(5-phospho-D-ribosyl)imidazole-4-carboxamido]succinate + ADP + H+ + Phosphate in the cytosol. Phosphoribosylaminoimidazolesuccinocarboxamide synthase (EC 6.3.2.6), encoded by WP_090194616.1.